Pyridoxine 5'-phosphate biosynthesis in Rostratula benghalensis

Class: Cofactor biosynthesis. Proteins placed by automatic annotation (unreviewed entries).

Sub-pathway: pyridoxine 5'-phosphate from D-erythrose 4-phosphate
Step 3 of 5: phosphoserine transaminase (EC 2.6.1.52). Genes: Psat1 (ROSBEN_R02283, A0A7L0D2E2)
  O-phospho-L-serine + 2-oxoglutarate = 3-phosphooxypyruvate + L-glutamate [RHEA:14329]
